C5orf46
Organism: Homo sapiens
Evidence: text mining, prediction, high-throughput screens or automatic expansion of pathway diagrams; not curated as such by hand
Identifier: Q6UWT4
Protein name: Uncharacterized protein C5orf46

Text-mined or predicted regulation:
- Transcription factors without a cited paper, each regulates transcription of C5orf46: AR, CEBPA, FOXA1, GATA2, GATA3, STAT1, TAL1, TFAP2C [PAZAR, DoRothEA confidence D]; CTCF [ENCODE-distal, PAZAR, DoRothEA confidence D]; HDAC2, NANOG, RAD21, TAF7 [ENCODE-distal]

Intercellular roles and location: intracellular, secreted